A KEGG organism pathway
Organism: Bordetella bronchialis (Prokaryotes > Bacteria > Betaproteobacteria > Bordetella)
Genes are placed on KEGG's reference pathway by orthology. The organism may not use every step.

## Reactions
- Malonyl-CoA + Acyl-carrier protein => Malonyl-[acyl-carrier protein]. Malonyl-CoA + Acyl-carrier protein <=> CoA + Malonyl-[acyl-carrier protein] (R01626, EC 2.3.1.39). Catalysed by [acyl-carrier-protein] S-malonyltransferase: BAU06_07875, BAU06_24125.
- Apo-[acyl-carrier protein] => Acyl-carrier protein. CoA + Apo-[acyl-carrier protein] <=> Adenosine 3',5'-bisphosphate + Acyl-carrier protein (R01625, EC 2.7.8.7). Catalysed by holo-[acyl-carrier protein] synthase: BAU06_08395.

Name of this pathway: Mycolic acid biosynthesis - Bordetella bronchialis
KEGG pathway bbro00074
Class: Metabolism > Lipid metabolism

Mycolic acids are alpha-alkyl, beta-hydroxy long-chain fatty acids, which are essential components of the cell walls of mycobacteria and related bacteria such as Nocardia and Rhodococcus. The structures of mycolic acids are composed of a meromycolic chain and an alpha-branch. Functional groups and carbon chain lengths vary depending on the genus, species and strain levels of bacteria. Corynebacteria also synthesize mycolic acids, called corynomycolic acids, which are shorter and less modified than mycobacterial mycolic acids. In mycobacteria, the biosynthetic pathway starts with de novo synthesis and elongation of fatty acids by FAS I and FAS II, respectively. FAS II products undergo further elongation, desaturation and modification to produce meromycolic acids, while carboxylation of very-long-chain acyl-CoA further elongated by FAS I yields carboxyacyl-CoA (alpha-branch). Mycolic beta-ketoester formed by condensation of the activated meromycolic chain and the carboxylated acyl chain, upon reduction, leads to the mature mycolate, TMM (trehalose monomycolate). Mycolyltransferase (Ag85) then catalyzes the transfer of a mycolate from TMM to the cell wall arabinogalactan and to other TMMs to form mAGP and TDM (trehalose dimycolate), respectively.
